Organism: Aspergillus uvarum CBS 121591. Proteins placed by automatic annotation (unreviewed entries).

Member: very-long-chain (3R)-3-hydroxyacyl-CoA dehydratase (EC 4.2.1.134). Genes: BO82DRAFT_337265 (A0A319C4U2), BO82DRAFT_338950 (A0A319DKP2)
  a very-long-chain (3R)-3-hydroxyacyl-CoA = a very-long-chain (2E)-enoyl-CoA + H2O [RHEA:45812]
Member: very-long-chain 3-oxoacyl-CoA reductase (EC 1.1.1.330). Genes: BO82DRAFT_317746 (A0A319BWY2)
  a very-long-chain (3R)-3-hydroxyacyl-CoA + NADP(+) = a very-long-chain 3-oxoacyl-CoA + NADPH + H(+) [RHEA:48680]

Pathway: fatty acid biosynthesis (lipid metabolism) in Aspergillus uvarum CBS 121591.
